Inorganic Ion Transport and Metabolism in Gemmobacter nectariphilus DSM 15620
Subsystem of EMBL GEMs Gemmobacter nectariphilus DSM 15620, a genome-scale metabolic model of Gemmobacter nectariphilus DSM 15620. It holds 41 reactions and 29 genes.
The model file names no subsystems; reactions are grouped by the subsystem or pathway that their identifiers have in BiGG, VMH, KEGG or MetaCyc, so a group may be only a fragment of its pathway.

1. Calcium / sodium antiporter (1:1) (CAt6pp)
   Calcium [cytosol] + Sodium [periplasm] ⇌ Sodium [cytosol] + Calcium [periplasm]
   Genes: WP_028031493.1

2. Chloride transport out via proton antiport (2:1) (periplasm) (CLt3_2pp)
   H+ [cytosol] + 2 Chloride [periplasm] → 2 Chloride [cytosol] + H+ [periplasm]

3. Cuprous Oxidase (Cu+1) (CU1Opp), EC 1.16.3
   4 Cu+ + 4 H+ + O2 → 4 Cu2+ + 2 H2O  (periplasm)
   Genes: WP_028030812.1

4. Copper transport in via permease (no H+) (CU2tpp)
   Cu2+ [periplasm] → Cu2+ [cytosol]

5. Copper (Cu+2) ABC transporter (periplasm) (CU2abcpp), EC 3.6.3.4
   ATP [cytosol] + Cu2+ [cytosol] + H2O [cytosol] → ADP [cytosol] + H+ [cytosol] + Phosphate [cytosol] + Cu2+ [periplasm]
   Genes: WP_028030796.1 or WP_028031009.1

6. FMNH2-dependent monooxygenase (FDMO), EC 1.14.14.5
   Reduced FMN + Isethionic acid + O2 → FMN + Glycolaldehyde + H+ + H2O + Sulfite  (cytosol)
   Genes: WP_028028856.1

7. FMNH2-dependent monooxygenase (methanesulfonate) (FDMO2), EC 1.14.14.5
   Reduced FMN + Methanesulfonate + O2 → Formaldehyde + FMN + H+ + H2O + Sulfite  (cytosol)
   Genes: WP_028028856.1

8. FMNH2-dependent monooxygenase (ethanesulfonate) (FDMO3)
   Ethanesulfonate + Reduced FMN + O2 → Acetaldehyde + FMN + H+ + H2O + Sulfite  (cytosol)
   Genes: WP_028028856.1

9. Iron (II) transport via ABC system (periplasm) (FE2abcpp)
   ATP [cytosol] + H2O [cytosol] + Fe2+ [periplasm] → ADP [cytosol] + Fe2+ [cytosol] + H+ [cytosol] + Phosphate [cytosol]
   Genes: WP_028028558.1

10. Fe-enterobactin transport via ABC system (periplasm) (FEENTERabcpp), EC 3.6.3.34
   ATP [cytosol] + H2O [cytosol] + Fe-enterobactin [periplasm] → ADP [cytosol] + Fe-enterobactin [cytosol] + H+ [cytosol] + Phosphate [cytosol]

11. Fe-enterobactin reduction (Fe(III)-unloading) (FEENTERR1)
   FADH2 + 2 Fe-enterobactin → 2 Enterochelin + FAD + 2 Fe2+ + 2 H+  (cytosol)

12. Enterochelin transport (secretion periplasm) (FEENTERtex)
   Enterochelin [periplasm] + H+ [periplasm] → H+ [cytosol] + Enterochelin [extracellular space]
   Genes: WP_035025012.1

13. Ferroxidase (FEROpp), EC 1.16.3.1
   4 Fe2+ + 4 H+ + O2 → 4 Fe3+ + 2 H2O  (periplasm)
   Genes: WP_028030812.1

14. Iron (III) transport via ABC system (periplasm to cytoplasm) (FE3abcpp), EC 3.6.3.30
   ATP [cytosol] + H2O [cytosol] + Fe3+ [periplasm] → ADP [cytosol] + Fe3+ [cytosol] + H+ [cytosol] + Phosphate [cytosol]
   Genes: WP_028028688.1 and WP_035024938.1 and WP_035026888.1

15. Mercury (Hg+2) ABC transporter (periplasm) (HG2abcpp)
   ATP [cytosol] + H2O [cytosol] + Hg2+ [cytosol] → ADP [cytosol] + H+ [cytosol] + Phosphate [cytosol] + Hg2+ [periplasm]
   Genes: WP_028031009.1

16. Magnesium (+2) transport in via diffusion (MG2tpp)
   Magnesium [periplasm] → Magnesium [cytosol]
   Genes: WP_028029969.1

17. Magnesium (Mg+2) ABC transporter (ubtake, periplasm) (MG2uabcpp), EC 3.6.3.2
   ATP [cytosol] + H2O [cytosol] + Magnesium [periplasm] → ADP [cytosol] + H+ [cytosol] + Magnesium [cytosol] + Phosphate [cytosol]
   Genes: WP_028029417.1 or WP_035026826.1 or WP_051294433.1

18. Manganese (Mn+2) transport out via proton antiport (periplasm) (MN2t3pp)
   Mn2+ [cytosol] + H+ [periplasm] → H+ [cytosol] + Mn2+ [periplasm]
   Genes: WP_084450966.1

19. Molybdate transport via ABC system (periplasm) (MOBDabcpp), EC 3.6.3.29
   ATP [cytosol] + H2O [cytosol] + Molybdate [periplasm] → ADP [cytosol] + H+ [cytosol] + Molybdate [cytosol] + Phosphate [cytosol]
   Genes: (WP_028028879.1 and WP_028028880.1 and WP_028028881.1) or (WP_028029304.1 and WP_035025275.1 and WP_035025277.1 and WP_084450673.1)

20. Sodium transport out via proton antiport (cytoplasm to periplasm) (NAt3pp)
   Sodium [cytosol] + H+ [periplasm] → H+ [cytosol] + Sodium [periplasm]
   Genes: WP_028031498.1

21. Ammonia reversible transport (periplasm) (NH4tpp)
   Ammonium [periplasm] ⇌ Ammonium [cytosol]
   Genes: none (spontaneous)

22. O2 transport via diffusion (periplasm) (O2tpp)
   O2 [periplasm] ⇌ O2 [cytosol]
   Genes: none (spontaneous)

23. Salmochelin S4 Fe III transport via ABC system periplasm (SALCHS4FEabcpp)
   ATP [cytosol] + H2O [cytosol] + Salmochelin-S4-Fe-III [periplasm] → ADP [cytosol] + H+ [cytosol] + Phosphate [cytosol] + Salmochelin-S4-Fe-III [cytosol]

24. Salmochelin S4 Fe III reduction Fe III unloading (SALCHS4FER1)
   FADH2 + 2 Salmochelin-S4-Fe-III → FAD + 2 Fe2+ + 2 H+ + 2 Salmochelin-S4  (cytosol)

25. Salmochelin S4 transport secretion periplasm (SALCHS4tex)
   H+ [periplasm] + Salmochelin-S4 [periplasm] → H+ [cytosol] + Salmochelin-S4 [extracellular space]

26. Sulfate transport via ABC system (periplasm) (SULabcpp), EC 3.6.3.25
   ATP [cytosol] + H2O [cytosol] + Sulfate [periplasm] → ADP [cytosol] + H+ [cytosol] + Phosphate [cytosol] + Sulfate [cytosol]
   Genes: (WP_028028879.1 and WP_028028880.1 and WP_028028881.1) or (WP_028029304.1 and WP_035025275.1 and WP_035025277.1 and WP_084450673.1)

27. Thiosulfate transport via ABC system (periplasm) (TSULabcpp), EC 3.6.3.25
   ATP [cytosol] + H2O [cytosol] + Thiosulfate [periplasm] → ADP [cytosol] + H+ [cytosol] + Phosphate [cytosol] + Thiosulfate [cytosol]
   Genes: WP_028029304.1 and WP_035025275.1 and WP_035025277.1 and WP_084450673.1

28. Cadmium (Cd+2) ABC transporter (periplasm) (CD2abcpp), EC 3.6.3.46
   ATP [cytosol] + Cadmium [cytosol] + H2O [cytosol] → ADP [cytosol] + H+ [cytosol] + Phosphate [cytosol] + Cadmium [periplasm]
   Genes: WP_028031009.1

29. Cadmium (+2) transport in via permease (no H+) (CD2tpp)
   Cadmium [periplasm] → Cadmium [cytosol]

30. Cadmium (Cd+2) transport out via proton antiport (periplasm) (CD2t3pp)
   Cadmium [cytosol] + H+ [periplasm] → H+ [cytosol] + Cadmium [periplasm]
   Genes: WP_084450966.1

31. Cobalt (Co+2) ABC transporter (periplasm) (COBALT2abcpp)
   ATP [cytosol] + Co2+ [cytosol] + H2O [cytosol] → ADP [cytosol] + H+ [cytosol] + Phosphate [cytosol] + Co2+ [periplasm]
   Genes: WP_028031009.1 or WP_051294487.1

32. Cobalt transport in via permease (no H+) (COBALT2tpp)
   Co2+ [periplasm] → Co2+ [cytosol]
   Genes: WP_028029969.1

33. Cobalt (Co+2) transport out via proton antiport (periplasm) (COBALT2t3pp)
   Co2+ [cytosol] + H+ [periplasm] → H+ [cytosol] + Co2+ [periplasm]
   Genes: WP_084450966.1

34. Potassium transport in via proton symport (periplasm) (Kt2pp)
   H+ [periplasm] + Potassium [periplasm] → H+ [cytosol] + Potassium [cytosol]
   Genes: WP_028028561.1 or (WP_028028561.1 and WP_028030378.1)

35. Potassium transport out via proton antiport (periplasm) (Kt3pp)
   Potassium [cytosol] + H+ [periplasm] → H+ [cytosol] + Potassium [periplasm]
   Genes: WP_028031498.1

36. Nickle (Ni+2) ABC transporter (periplasm) (NI2abcpp), EC 3.6.3.24
   ATP [cytosol] + H2O [cytosol] + Nickel [cytosol] → ADP [cytosol] + H+ [cytosol] + Phosphate [cytosol] + Nickel [periplasm]
   Genes: WP_028031009.1

37. Nickel (+2) transport in via permease (no H+) (NI2tpp)
   Nickel [periplasm] → Nickel [cytosol]
   Genes: WP_028029969.1

38. Nickle (Ni+2) transport out via proton antiport (periplasm) (NI2t3pp)
   Nickel [cytosol] + H+ [periplasm] → H+ [cytosol] + Nickel [periplasm]
   Genes: WP_084450966.1

39. Zinc (Zn+2) ABC transporter, efflux (periplasm) (ZN2abcpp), EC 3.6.3.5
   ATP [cytosol] + H2O [cytosol] + Zinc [cytosol] → ADP [cytosol] + H+ [cytosol] + Phosphate [cytosol] + Zinc [periplasm]
   Genes: WP_028031009.1

40. Zinc (Zn+2) transport via ABC system (periplasm) (ZNabcpp), EC 3.6.3.5
   ATP [cytosol] + H2O [cytosol] + Zinc [periplasm] → ADP [cytosol] + H+ [cytosol] + Phosphate [cytosol] + Zinc [cytosol]
   Genes: WP_028030252.1 and WP_028030253.1 and WP_028030255.1

41. Zinc (Zn+2) transport out via proton antiport (periplasm) (ZN2t3pp)
   Zinc [cytosol] + H+ [periplasm] → H+ [cytosol] + Zinc [periplasm]
   Genes: WP_084450966.1